L-kynurenine degradation in Nonomuraea rubra

Class: Amino-acid degradation. Proteins placed by automatic annotation (unreviewed entries).

Sub-pathway: L-alanine and anthranilate from L-kynurenine
Step 1 of 1: kynureninase (EC 3.7.1.3). Genes: kynU (HD593_000037, A0A7X0NKQ2)
  L-kynurenine + H2O = anthranilate + L-alanine + H(+) [RHEA:16813]
  3-hydroxy-L-kynurenine + H2O = 3-hydroxyanthranilate + L-alanine + H(+) [RHEA:25143]
